# Pentose and glucuronate interconversions - Candidatus Liberibacter solanacearum
KEGG pathway lso00040
Organism: Candidatus Liberibacter solanacearum (Prokaryotes > Bacteria > Alphaproteobacteria > Liberibacter)
The steps and any description are KEGG's general ones. This genome's genes are matched to them by orthology.
Class: Metabolism > Carbohydrate metabolism

Reactions:
* D-Glucose 1-phosphate => UDP-glucose. UTP + D-Glucose 1-phosphate <=> Diphosphate + UDP-glucose (R00289, EC 2.7.7.9). Catalysed by UTP--glucose-1-phosphate uridylyltransferase: CKC_02125.
* D-Ribulose 5-phosphate <=> D-Xylulose 5-phosphate (R01529, EC 5.1.3.1). Catalysed by ribulose-phosphate 3-epimerase: CKC_04295.
